fatty acid beta-oxidation V (unsaturated, odd number, di-isomerase-dependent)

Organism: Sphagnum fallax
Source: SfallaxCyc enzyme list, placed on PMN pathways by enzyme name (computationally predicted pathway/genome database)

Reaction steps:
1. a (5Z)-alkan-5-enoyl-CoA + dioxygen => a (2E,5Z)-alka-2,5-dienoyl-CoA + hydrogen peroxide (EC 1.3.3.6; RXN-12518)
   enzyme: fatty-acyl coenzyme A oxidase, encoded by Sphfalx01G020500, Sphfalx02G190400
2. a (2E,5Z)-alka-2,5-dienoyl-CoA <=> a (3E,5Z)-alka-3,5-dienoyl-CoA (EC 5.3.3.8; RXN-12519)
   no enzyme is linked to this step in the database
3. a (3E,5Z)-alka-3,5-dienoyl-CoA => a (2E,4E)-2,4-dienoyl-CoA (EC 5.3.3.21; RXN-12520)
   enzyme: Delta3,5-Delta2,4-dienoyl-CoA isomerase, encoded by Sphfalx14G088600
4. a (2E,4E)-2,4-dienoyl-CoA + NADPH => a (3E)-3-enoyl-CoA + NADP+ (EC 1.3.1.34; RXN-12521)
   no enzyme is linked to this step in the database
5. a (3E)-3-enoyl-CoA <=> a (2E)-2-enoyl-CoA (EC 5.3.3.8; RXN-7836)
   enzyme: enoyl-CoA isomerase, encoded by Sphfalx14G029900, Sphfalx16G019300, Sphfalx08G134300

Genes (6): Sphfalx01G020500, Sphfalx02G190400, Sphfalx14G088600, Sphfalx14G029900, Sphfalx16G019300, Sphfalx08G134300

Identifier: PWY-6837
Pathway class: Fatty Acid Degradation
Linked pathways: a (2E)-2-enoyl-CoA -> fatty acid β-oxidation (peroxisome); a (5Z)-alkan-5-enoyl-CoA -> fatty acid β-oxidation (peroxisome)
Evidence in the reference record: computational

Summary (from the reference record of this pathway):
This is an alternative degradation route of fatty acids with cis-double bonds on odd-number carbons, for example, oleate, that was proposed after the identification of a delta3,5-delta2,4-dienoyl-CoA isomerase from yeast [PMID 10455114]. The physiological role of the yeast DCI1 however remains unclear since yeast mutants with a deletion in DCI1 showed no deficiency in utilization of oleate [PMID 10455114]. Later, this pathway was thought to be present in Arabidopsis based on the identification of the Arabidopsis DCI1 [PMID 16040662, 17434787]. No genetics data are available for the Arabidopsis DCI1 thus its physiological role in fatty acid degradation is still unclear. In this pathway, unsaturated fatty acids with cis-double bonds on odd-number carbons (i.e. a double bond on the 9th position in the case of oleate) are converted to cis-5-enoyl-CoA after two rounds of core beta oxidation cycle. Instead of continuing for another round of core beta-oxidation cycle which would yield cis-3-enoyl-CoA to enter fatty acid β-oxidation III (unsaturated, odd number), cis-5-enoyl-CoA once being oxidized to trans-2,cis-5-dienoyl-CoA exits the core beta oxidation. It is converted to trans-3,cis-5-dienoyl-CoA by delta3,delta2-enoyl-CoA isomerase. Trans-3,cis-5-dienoyl-CoA is then converted by the di-isomerase delta3,5-delta2,4-dienoyl-CoA isomerase to trans-2,trans-4-dienoyl-CoA. The latter is further converted to trans-3-enoyl-CoA by 2,4-dienoyl-CoA reductase. Finally, trans-3-enoyl-CoA is converted to trans-2-enoyl-CoA to reenter core beta oxidation for complete degradation.
